Organism: Clupea harengus. Proteins placed by automatic annotation (unreviewed entries).

Member: glycogen(starch) synthase (EC 2.4.1.11). Genes: gys1 (A0A6P3VNJ4), gys2 (A0A6P3VSM9)
  [(1->4)-alpha-D-glucosyl](n) + UDP-alpha-D-glucose = [(1->4)-alpha-D-glucosyl](n+1) + UDP + H(+) [RHEA:18549]
Member: UTP--glucose-1-phosphate uridylyltransferase (EC 2.7.7.9). Genes: ugp2b (A0A6P3VLT2), ugp2a (A0A6P3WA61)
  alpha-D-glucose 1-phosphate + UTP + H(+) = UDP-alpha-D-glucose + diphosphate [RHEA:19889]

Pathway: glycogen biosynthesis (glycan biosynthesis) in Clupea harengus.
